L-tryptophan biosynthesis in Flammeovirga pacifica

Class: Amino-acid biosynthesis. Proteins placed by automatic annotation (unreviewed entries).

Sub-pathway: L-tryptophan from chorismate
Step 2 of 5: anthranilate phosphoribosyltransferase (EC 2.4.2.18). Genes: trpD (NH26_15545, A0A1S1Z3C8)
  N-(5-phospho-beta-D-ribosyl)anthranilate + diphosphate = 5-phospho-alpha-D-ribose 1-diphosphate + anthranilate [RHEA:11768]
Step 3 of 5: phosphoribosylanthranilate isomerase (EC 5.3.1.24). Genes: trpF (NH26_15560, A0A1S1Z304)
  N-(5-phospho-beta-D-ribosyl)anthranilate = 1-(2-carboxyphenylamino)-1-deoxy-D-ribulose 5-phosphate [RHEA:21540]
Step 4 of 5: indole-3-glycerol-phosphate synthase (EC 4.1.1.48). Genes: trpC (NH26_15550, A0A1S1Z302)
  1-(2-carboxyphenylamino)-1-deoxy-D-ribulose 5-phosphate + H(+) = (1S,2R)-1-C-(indol-3-yl)glycerol 3-phosphate + CO2 + H2O [RHEA:23476]
Step 5 of 5: tryptophan synthase (EC 4.2.1.20). Genes: trpA (NH26_10665, A0A1S1Z105), trpB (NH26_15565, A0A1S1Z357)
  (1S,2R)-1-C-(indol-3-yl)glycerol 3-phosphate + L-serine = D-glyceraldehyde 3-phosphate + L-tryptophan + H2O [RHEA:10532]
